Organism: Miscanthus sinensis
Source: MapMan bin assignment (PLAZA 5.0)

Component (2):
Misin03G264000, Misin18G180300

Component (2):
Misin17G189100, Misin16G189100

MapMan bin: Cell cycle organisation > mitosis and meiosis > meiotic recombination > meiotic crossover > class I interference-sensitive crossover pathway > MSH4-MSH5 Holliday junction stabilizing heterodimer
Identifier: 13.3.5.5.1.2
Parent bin: Cell cycle organisation > mitosis and meiosis > meiotic recombination > meiotic crossover > class I interference-sensitive crossover pathway
Child terms with annotated genes: Cell cycle organisation > mitosis and meiosis > meiotic recombination > meiotic crossover > class I interference-sensitive crossover pathway > MSH4-MSH5 Holliday junction stabilizing heterodimer > component MSH4 (2); Cell cycle organisation > mitosis and meiosis > meiotic recombination > meiotic crossover > class I interference-sensitive crossover pathway > MSH4-MSH5 Holliday junction stabilizing heterodimer > component MSH5 (2)
